lipoate biosynthesis and incorporation I

Organism: Marchantia polymorpha
Source: MpolymorphaCyc enzyme list, placed on PMN pathways by enzyme name (computationally predicted pathway/genome database)

Reaction steps:
1. an octanoyl-[acp] + a [lipoyl-carrier protein]-L-lysine => a [lipoyl-carrier protein] N6-octanoyl-L-lysine + a soluble [acyl-carrier protein] + H+ (EC 2.3.1.181; RXN0-947)
   enzyme: octanoyl transferase, encoded by Mapoly0078s0004, Mapoly0010s0076
2. 2 S-adenosyl-L-methionine + a [lipoyl-carrier protein] N6-octanoyl-L-lysine + an [Fe-S] cluster scaffold protein carrying a [4Fe-4S]+2 cluster + 6 H+ + 2 reduced ferredoxin [iron-sulfur] cluster => a [lipoyl-carrier protein]-N6-[(R)-dihydrolipoyl]-L-lysine + 2 5'-deoxyadenosine + 2 L-methionine + an [Fe-S] cluster scaffold protein + 2 S2- + 4 Fe2+ + 2 oxidized ferredoxin [iron-sulfur] cluster (EC 2.8.1.8; RXN0-949)
   enzyme: lipoyl synthase, encoded by Mapoly0013s0196, Mapoly0061s0116

Genes (4): Mapoly0078s0004, Mapoly0010s0076, Mapoly0013s0196, Mapoly0061s0116

Identifier: PWY0-501
Pathway class: Lipoate Biosynthesis and Salvage
Linked pathways: an octanoyl-[acp] -> palmitate biosynthesis II (bacteria and plants); an octanoyl-[acp] -> palmitate biosynthesis II (bacteria and plants)
Evidence in the reference record: experimental

Summary (from the reference record of this pathway):
In Arabidopsis, elements of the pathway for lipoate biosynthesis appear to be present in both chloroplasts and mitochondria [PMID 12062419]. Lipoate synthase is found in both of these organelles [PMID 9808738, 12062419]. There is also evidence that octanoyl-ACP is produced in spinach [PMID 1988450] and pea [PMID 10671542].
